Transport, extracellular in Chania multitudinisentens RB-25
Subsystem of KBase model GCF_000520015.2, a genome-scale metabolic model of Chania multitudinisentens RB-25. It holds 4 reactions and 4 genes.
The model file names no subsystems; reactions are grouped by the subsystem or pathway that their identifiers have in BiGG, VMH, KEGG or MetaCyc, so a group may be only a fragment of its pathway.

- L-Proline [extracellular space] + Na+ [extracellular space] <=> L-Proline [cytosol] + Na+ [cytosol]. Na+/Proline-L symporter, encoded by Z042_RS18270.
- Ca2+ [cytosol] + H+ [extracellular space] <=> Ca2+ [extracellular space] + H+ [cytosol]. calcium transport in/out via proton antiporter (EC 2.A.19.-.-), encoded by Z042_RS18235.
- H+ [extracellular space] + L-Lactate [extracellular space] <=> H+ [cytosol] + L-Lactate [cytosol]. L-lactate reversible transport via proton symport, encoded by Z042_RS07555.
- L-Lysine [extracellular space] + H+ [extracellular space] <=> L-Lysine [cytosol] + H+ [cytosol]. L-lysine reversible transport via proton symport, encoded by Z042_RS12795.

Genes: Z042_RS18270, Z042_RS18235, Z042_RS07555, Z042_RS12795